isoflavonoid biosynthesis I

Organism: Glycine max
Source: SoyCyc table of 20230103 (computationally predicted pathway/genome database)

Identifier: PWY-2002
Pathway class: Isoflavonoid Phytoalexin Biosynthesis; Isoflavonoid Biosynthesis
Linked pathways: (2S)-liquiritigenin -> 6,7,4'-trihydroxyisoflavone biosynthesis; 2-hydroxyisoflavanone -> formononetin biosynthesis; daidzein -> daidzein conjugates interconversion; isoliquiritigenin -> flavonoid biosynthesis
Expected taxonomic range: Fabaceae
Evidence in the reference record: computational

Summary (from the reference record of this pathway):
Isoflavonoids comprise a large group of secondary metabolites involved in plant-pathogen and plant-animal chemical warfare. These compounds are also involved in establishing the symbiotic relationship between legumes and rhizobial bacteria. Isoflavonoids are restrictive distributed in the plant kingdom, being mostly biosynthesized in plants of the subfamily Papilionoideae of the Leguminosae. Much of the interest in these secondary metabolites is based upon the finding that isoflavones and related compounds can act as estrogens in humans. Consequently, those compounds have now been termed phytoestrogens. In view of their perceived chemopreventive activities against hormone-dependent cancers, cardiovascular disease, and postmenopausal ailments, isoflavonoids are considered as major targets for metabolic engineering.

Steps:
1. isoliquiritigenin => (2S)-liquiritigenin (EC 5.5.1.6; RXN-3221)
   enzyme: chalcone isomerase, encoded by Glyma.19G156900, Glyma.03G154600, Glyma.06G143000, Glyma.14G098100, Glyma.13G262500, Glyma.15G242900, Glyma.10G292200, Glyma.20G241700, Glyma.20G241600, Glyma.20G241500, Glyma.17G226600, Glyma.04G222400
2. (2S)-liquiritigenin + 2 NADPH + dioxygen => 2-hydroxyisoflavanone + 2 NADP+ + H2O (EC 1.14.13.-; RXN-3283)
   enzyme: liquiritigenin,NADPH:oxygen oxidoreductase, encoded by Glyma.07G202300, Glyma.07G202401, Glyma.13G173401, Glyma.13G173500, IFS1
3. 2-hydroxyisoflavanone => daidzein + H2O (EC 4.2.1.105; RXN-3284)
   enzyme: 2-hydroxyisoflavanone dehydratase, encoded by Glyma.20G143400, Glyma.02G134100, Glyma.10G250200, Glyma.10G250300, Glyma.01G239400, Glyma.01G239600, Glyma.01G239300, Glyma.01G239500, Glyma.11G004200, HIDH
4. daidzein + S-adenosyl-L-methionine => H+ + isoformononetin + S-adenosyl-L-homocysteine (EC 2.1.1.150; RXN-3481)
   no enzyme is linked to this step in the database
5. isoliquiritigenin + S-adenosyl-L-methionine => 2'-O-methylisoliquiritigenin + S-adenosyl-L-homocysteine (EC 2.1.1.154; RXN-3501)
   enzyme: isoliquiritigenin-2'-O-methyltransferase, encoded by Glyma.20G003500, Glyma.20G003600, Glyma.20G176950, Glyma.20G176100, Glyma.10G215700, Glyma.11G150800, Glyma.09G281900, Glyma.09G281800, Glyma.18G263700

Genes (36): Glyma.19G156900, Glyma.03G154600, Glyma.06G143000, Glyma.14G098100, Glyma.13G262500, Glyma.15G242900, Glyma.10G292200, Glyma.20G241700, Glyma.20G241600, Glyma.20G241500, Glyma.17G226600, Glyma.04G222400, Glyma.07G202300, Glyma.07G202401, Glyma.13G173401, Glyma.13G173500, IFS1, Glyma.20G143400, Glyma.02G134100, Glyma.10G250200, Glyma.10G250300, Glyma.01G239400, Glyma.01G239600, Glyma.01G239300, Glyma.01G239500, Glyma.11G004200, HIDH, Glyma.20G003500, Glyma.20G003600, Glyma.20G176950, Glyma.20G176100, Glyma.10G215700, Glyma.11G150800, Glyma.09G281900, Glyma.09G281800, Glyma.18G263700
